Organism: Amycolatopsis suaedae. Proteins placed by automatic annotation (unreviewed entries).

Sub-pathway: XMP from IMP
Step 1 of 1: IMP dehydrogenase (EC 1.1.1.205). Genes: guaB (EWH70_08530, A0A4Q7J9W4)
  IMP + NAD(+) + H2O = XMP + NADH + H(+) [RHEA:11708]

Pathway: XMP biosynthesis via de novo pathway (purine metabolism) in Amycolatopsis suaedae.
